O-Antigen nucleotide sugar biosynthesis - Paramecium tetraurelia
KEGG pathway ptm00541
Organism: Paramecium tetraurelia (Eukaryotes > Protists > Alveolates > Ciliates)
The steps and any description are KEGG's general ones. This genome's genes are matched to them by orthology.
Class: Metabolism > Glycan biosynthesis and metabolism

[Reactions]
  UDP-glucose => UDP-glucuronate. UDP-glucose + H2O + 2 NAD+ <=> UDP-glucuronate + 2 NADH + 2 H+ (R00286, EC 1.1.1.22). Catalysed by UDPglucose 6-dehydrogenase: GSPATT00025077001, GSPATT00036211001.
  D-Mannose 1-phosphate <=> GDP-mannose. GTP + D-Mannose 1-phosphate <=> Diphosphate + GDP-mannose (R00885, EC 2.7.7.13). Catalysed by mannose-1-phosphate guanylyltransferase: GSPATT00000654001, GSPATT00001206001, GSPATT00002821001, GSPATT00032380001.
  Ferricytochrome b5 => Ferrocytochrome b5. NADH + 2 Ferricytochrome b5 <=> NAD+ + 2 Ferrocytochrome b5 + H+ (R00100, EC 1.6.2.2). Catalysed by cytochrome-b5 reductase: GSPATT00014039001, GSPATT00027975001, GSPATT00031975001, GSPATT00033711001, GSPATT00034107001, GSPATT00037209001, GSPATT00037758001.
  D-Glucose 1-phosphate <=> UDP-glucose. UTP + D-Glucose 1-phosphate <=> Diphosphate + UDP-glucose (R00289, EC 2.7.7.64). Catalysed by UDP-sugar pyrophosphorylase: GSPATT00032995001.
  N-Acetyl-alpha-D-glucosamine 1-phosphate => UDP-N-acetyl-alpha-D-glucosamine. UTP + N-Acetyl-alpha-D-glucosamine 1-phosphate <=> Diphosphate + UDP-N-acetyl-alpha-D-glucosamine (R00416, EC 2.7.7.23). Catalysed by UDP-N-acetylglucosamine/UDP-N-acetylgalactosamine diphosphorylase: GSPATT00006439001, GSPATT00011205001, GSPATT00011461001, GSPATT00013580001, GSPATT00015542001, GSPATT00016870001, GSPATT00020770001, GSPATT00021917001.
